A KEGG organism pathway
Organism: Herpetosiphon aurantiacus (Prokaryotes > Bacteria > Chloroflexota > Herpetosiphon)
Genes are placed on KEGG's reference pathway by orthology. The organism may not use every step.

## Genes
* Haur_0301: protein of unknown function DUF608 [K17108; EC 3.2.1.45]
* Haur_4629: histidine ammonia-lyase [K01745; EC 4.3.1.3]

This pathway is Cornified envelope formation - Herpetosiphon aurantiacus.
KEGG pathway hau04382
Class: Organismal Systems > Development and regeneration
